D-alanine biosynthesis in Nostoc sphaeroides CCNUC1

Class: Amino-acid biosynthesis. Proteins placed by automatic annotation (unreviewed entries).

Sub-pathway: D-alanine from L-alanine
Step 1 of 1: alanine racemase (EC 5.1.1.1). Genes: GXM_04059 (A0A5P8W1I0)
  L-alanine = D-alanine [RHEA:20249]
